L-serine biosynthesis in Planococcus halotolerans

Class: Amino-acid biosynthesis. Proteins placed by automatic annotation (unreviewed entries).

Sub-pathway: L-serine from 3-phospho-D-glycerate
Step 1 of 3: phosphoglycerate dehydrogenase (EC 1.1.1.95); 2-oxoglutarate reductase (EC 1.1.1.399). Genes: DP120_01205 (A0A365L870)
  (2R)-3-phosphoglycerate + NAD(+) = 3-phosphooxypyruvate + NADH + H(+) [RHEA:12641]
  (R)-2-hydroxyglutarate + NAD(+) = 2-oxoglutarate + NADH + H(+) [RHEA:49612]
